Lipoprotein biosynthesis (signal peptide cleavage) in Sulfurovum lithotrophicum

Class: Protein modification. Proteins placed by automatic annotation (unreviewed entries).

Other members. Genes: lspA (YH65_10340, A0A7U4RRE4)
